# Lysine degradation - Leadbettera azotonutricia
KEGG pathway taz00310
Organism: Leadbettera azotonutricia (Prokaryotes > Bacteria > Spirochaetota > Leadbettera)
Derived from the reference map by orthology, which does not show that the pathway is active here.
Class: Metabolism > Amino acid metabolism

[Reactions]
* Enzyme N6-(dihydrolipoyl)lysine => Enzyme N6-(lipoyl)lysine. Enzyme N6-(dihydrolipoyl)lysine + NAD+ <=> Enzyme N6-(lipoyl)lysine + NADH + H+ (R07618, EC 1.8.1.4). Catalysed by dihydrolipoyl dehydrogenase: lpdA (TREAZ_3438).
* D-Lysine <=> 6-Amino-2-oxohexanoate. D-Lysine + 2-Oxo acid <=> 6-Amino-2-oxohexanoate + D-Amino acid (R02851, EC 2.6.1.21). Catalysed by D-alanine transaminase: TREAZ_0725.
* 4-Trimethylammoniobutanal => 4-Trimethylammoniobutanoate. 4-Trimethylammoniobutanal + NAD+ + H2O <=> 4-Trimethylammoniobutanoate + NADH + H+ (R03283, EC 1.2.1.3). Catalysed by aldehyde dehydrogenase (NAD+): TREAZ_1835.

[Compounds on the reference map, across all species]
Acetyl-CoA; 2-Oxoglutarate; Glycine; Succinate; L-Lysine; Thiamin diphosphate; Butanoyl-CoA; Acetoacetate; 2-Oxoadipate; Acetoacetyl-CoA; L-Pipecolate; 5-Aminopentanoate; N6-(L-1,3-Dicarboxypropyl)-L-lysine; (S)-2,3,4,5-Tetrahydropyridine-2-carboxylate; Carnitine; Glutarate; Glutaryl-CoA; D-Lysine; Crotonoyl-CoA; L-2-Aminoadipate; 5-Aminopentanamide; (R)-2-Hydroxyglutarate; (3S)-3,6-Diaminohexanoate; (S)-3-Hydroxybutanoyl-CoA; 4-Trimethylammoniobutanal; 4-Trimethylammoniobutanoate; (3S,5S)-3,5-Diaminohexanoate; Procollagen 5-hydroxy-L-lysine; (3S)-3-Hydroxy-N6,N6,N6-trimethyl-L-lysine; Cadaverine; Protein lysine; N6-Acetyl-L-lysine; 5-Acetamidopentanoate; (S)-2-Hydroxyglutarate; 6-Amino-2-oxohexanoate; 5-Oxopentanoate; 5-Phosphooxy-L-lysine; (S)-5-Amino-3-oxohexanoic acid; N6,N6,N6-Trimethyl-L-lysine; D-Lysopine; L-2-Aminoadipate 6-semialdehyde; Delta1-Piperideine-2-carboxylate; 5-(D-Galactosyloxy)-L-lysine-procollagen; (2R,5S)-2,5-Diaminohexanoate; L-3-Aminobutyryl-CoA; Protein N6-methyl-L-lysine; Protein N6,N6-dimethyl-L-lysine; Protein N6,N6,N6-trimethyl-L-lysine; 6-Acetamido-2-oxohexanoate; 2-Amino-5-oxohexanoate; [Dihydrolipoyllysine-residue succinyltransferase] S-glutaryldihydrolipoyllysine; 5-Aminopentanal; Enzyme N6-(lipoyl)lysine; Enzyme N6-(dihydrolipoyl)lysine; L-Hydroxylysine; 4-Carboxy-1-hydroxybutyryl-ThPP

[Related pathways]
* Citrate cycle (TCA cycle); Lysine biosynthesis; Biotin metabolism
